A KEGG organism pathway
Organism: Listeria marthii (Prokaryotes > Bacteria > Bacilli > Listeria)
The steps and any description are KEGG's general ones. This genome's genes are matched to them by orthology.

Reactions:
  Acrylamide => Acrylic acid. Acrylic acid + Ammonia <=> Acrylamide + H2O (R05551, EC 3.5.1.4). Catalysed by amidase: LAX80_003835, LAX80_012685.
  3-Vinylcatechol => 2-Hydroxy-6-oxoocta-2,4,7-trienoate. 3-Vinylcatechol + Oxygen <=> 2-Hydroxy-6-oxoocta-2,4,7-trienoate (R05404, EC 1.13.11.2). Catalysed by catechol 2,3-dioxygenase: LAX80_002905.
  2-Phenylacetamide => Phenylacetic acid. 2-Phenylacetamide + H2O <=> Phenylacetic acid + Ammonia (R02540, EC 3.5.1.4). Catalysed by amidase: LAX80_003835, LAX80_012685.

The pathway described above: Styrene degradation - Listeria marthii
KEGG pathway lmar00643
Class: Metabolism > Xenobiotics biodegradation and metabolism
